Pathway: Regulation of lipolysis in adipocytes - Lemur catta (Ring-tailed lemur)
KEGG pathway lcat04923
Organism: Lemur catta (Ring-tailed lemur) (Eukaryotes > Animals > Mammals > Primates)
Projected from a reference pathway through KEGG orthologs, so not all of it need apply to this organism.
Class: Organismal Systems > Endocrine system

Interactions and regulation (reference wiring, genes placed by orthology)
- Key: -> activation, -| inhibition, => induced expression, =| repressed expression, --- binding, -+- dissociation, ..> indirect effect, -/- lost interaction, ... state change.
- Corticosterone => PNPLA2 (indirect effect)
- PNPLA2 --- ABHD5
- TSHB/CGA -> TSHR
- TSHR -> 123622308 [GNAS]/123622310 [GNAS]
- 123622308 [GNAS]/123622310 [GNAS] -> ADCY1 group (ADCY1, ADCY2, ADCY3, ADCY4, ADCY5, ADCY6, ADCY7, ADCY8, ADCY9)
- ADCY1 group -> 3',5'-Cyclic AMP
- 3',5'-Cyclic AMP -> PRKACB/PRKACA
- PRKACB/PRKACA -> PLIN1; LIPE (phosphorylation)
- L-Adrenaline -> ADRB1/ADRB2/ADRB3
- ADRB1/ADRB2/ADRB3 -> 123622308 [GNAS]/123622310 [GNAS]
- L-Noradrenaline -> ADRB1/ADRB2/ADRB3
- CIDEC --- PLIN1
- FABP4 --- Fatty acid
- NPPA -> NPR1
- NPR1 -> 3',5'-Cyclic GMP
- 3',5'-Cyclic GMP -> PRKG1/PRKG2
- PRKG1/PRKG2 -> PLIN1; LIPE (phosphorylation)
- INS -> INSR
- INSR -> IRS1 group (IRS1, IRS2, IRS4, 123631629 [IRS3])
- INSR -> 123642785 [PLA2G16] (indirect effect)
- INSR =| PNPLA2 (indirect effect)
- 123642785 [PLA2G16] -> Arachidonate
- IRS1 group -> PIK3CB group (PIK3CB, PIK3CA, PIK3CD, PIK3R2, PIK3R1, 123634187 [PIK3R1_2_3])
- PIK3CB group -> AKT2/AKT3/AKT1 (indirect effect)
- AKT2/AKT3/AKT1 -> PDE3B
- Adenosine -> ADORA1
- ADORA1 -> GNAI2/GNAI3/GNAI1
- GNAI2/GNAI3/GNAI1 -| ADCY1 group
- Prostaglandin E2 -> PTGER3
- PTGER3 -> GNAI2/GNAI3/GNAI1
- NPY -> NPY1R
- NPY1R -> GNAI2/GNAI3/GNAI1

Genes
- PTGS1 (123646101): prostaglandin G/H synthase 1 [K00509; EC 1.14.99.1]
- PIK3CB (123629856): phosphatidylinositol 4,5-bisphosphate 3-kinase catalytic subunit beta isoform isoform X1 [K00922; EC 2.7.1.153]
- PIK3CA (123630278): phosphatidylinositol 4,5-bisphosphate 3-kinase catalytic subunit alpha isoform [K00922; EC 2.7.1.153]
- PIK3CD (123634506): phosphatidylinositol 4,5-bisphosphate 3-kinase catalytic subunit delta isoform [K00922; EC 2.7.1.153]
- MGLL (123625728): monoglyceride lipase isoform X1 [K01054; EC 3.1.1.23]
- 123634187: phosphatidylinositol 3-kinase regulatory subunit gamma [K02649]
- PIK3R2 (123639706): phosphatidylinositol 3-kinase regulatory subunit beta [K02649]
- PIK3R1 (123648578): phosphatidylinositol 3-kinase regulatory subunit alpha isoform X1 [K02649]
- ADRB1 (123650240): beta-1 adrenergic receptor [K04141]
- ADRB2 (123638093): beta-2 adrenergic receptor [K04142]
- ADRB3 (123626686): beta-3 adrenergic receptor [K04143]
- NPY1R (123638450): neuropeptide Y receptor type 1 isoform X1 [K04204]
- TSHR (123640202): thyrotropin receptor [K04249]
- PTGER3 (123635520): prostaglandin E2 receptor EP3 subtype isoform X1 [K04260]
- ADORA1 (123626974): adenosine receptor A1 [K04265]
- PRKACB (123635476): cAMP-dependent protein kinase catalytic subunit beta isoform X1 [K04345; EC 2.7.11.11]
- PRKACA (123637748): cAMP-dependent protein kinase catalytic subunit alpha isoform X1 [K04345; EC 2.7.11.11]
- AKT2 (123624322): RAC-beta serine/threonine-protein kinase isoform X1 [K04456; EC 2.7.11.1]
- AKT3 (123627566): RAC-gamma serine/threonine-protein kinase isoform X1 [K04456; EC 2.7.11.1]
- AKT1 (123643797): RAC-alpha serine/threonine-protein kinase [K04456; EC 2.7.11.1]
- INS (123642915): insulin [K04526]
- INSR (123635850): insulin receptor isoform X1 [K04527; EC 2.7.10.1]
- GNAI2 (123623249): guanine nucleotide-binding protein G(i) subunit alpha-2 [K04630]
- GNAI3 (123635002): guanine nucleotide-binding protein G(i) subunit alpha-3 [K04630]
- GNAI1 (123647150): guanine nucleotide-binding protein G(i) subunit alpha-1 [K04630]
- 123622308: neuroendocrine secretory protein 55-like [K04632]
- 123622310: guanine nucleotide-binding protein G(s) subunit alpha isoforms short isoform X1 [K04632]
- NPY (123647116): pro-neuropeptide Y [K05232]
- TSHB (123635085): thyrotropin subunit beta [K05251]
- IRS2 (123648877): insulin receptor substrate 2 [K07187]
- LIPE (123624035): hormone-sensitive lipase isoform X1 [K07188; EC 3.1.1.79]
- PRKG1 (123650455): cGMP-dependent protein kinase 1 isoform X1 [K07376; EC 2.7.11.12]
- ADCY1 (123647256): adenylate cyclase type 1 [K08041; EC 4.6.1.1]
- ADCY2 (123648063): adenylate cyclase type 2 [K08042; EC 4.6.1.1]
- ADCY3 (123636670): adenylate cyclase type 3 [K08043; EC 4.6.1.1]
- ADCY4 (123650680): adenylate cyclase type 4 isoform X1 [K08044; EC 4.6.1.1]
- ADCY5 (123630472): adenylate cyclase type 5 isoform X1 [K08045; EC 4.6.1.1]
- ADCY6 (123640442): adenylate cyclase type 6 isoform X1 [K08046; EC 4.6.1.1]
- ADCY7 (123625466): adenylate cyclase type 7 isoform X1 [K08047; EC 4.6.1.1]
- ADCY8 (123644339): adenylate cyclase type 8 isoform X1 [K08048; EC 4.6.1.1]
- ADCY9 (123632319): adenylate cyclase type 9 isoform X1 [K08049; EC 4.6.1.1]
- CGA (123633043): glycoprotein hormones alpha chain [K08522]
- FABP4 (123644537): fatty acid-binding protein 4, adipocyte [K08753]
- PLIN1 (123645140): perilipin-1 [K08768]
- AQP7 (123646214): aquaporin-7 isoform X1 [K08771]
- PTGS2 (123626853): prostaglandin G/H synthase 2 [K11987; EC 1.14.99.1]
- NPR1 (123633999): atrial natriuretic peptide receptor 1 isoform X1 [K12323; EC 4.6.1.2]
- NPPA (123634468): natriuretic peptides A [K12334]
- PDE3B (123642476): cGMP-inhibited 3',5'-cyclic phosphodiesterase B isoform X1 [K13296; EC 3.1.4.17]
- ABHD5 (123623541): 1-acylglycerol-3-phosphate O-acyltransferase ABHD5 isoform X1 [K13699; EC 2.3.1.51]
- IRS1 (123643492): insulin receptor substrate 1 [K16172]
- PNPLA2 (123642954): patatin-like phospholipase domain-containing protein 2 [K16816; EC 3.1.1.3]
- 123642785: phospholipase A and acyltransferase 3 [K16817; EC 3.1.1.32, 3.1.1.4]
- 123631629: insulin receptor substrate 3 [K17445]
- IRS4 (123628131): insulin receptor substrate 4 [K17446]
- PRKG2 (123627373): cGMP-dependent protein kinase 2 isoform X1 [K19477; EC 2.7.11.12]
- CIDEC (123623071): cell death activator CIDE-C [K25878]
